MapMan bin: Cell wall organisation > pectin > rhamnogalacturonan II > biosynthesis
Species: Triticum dicoccoides
Database: MapMan bin assignment (PLAZA 5.0)
Identifier: 21.3.3.1
Parent bin: Cell wall organisation > pectin > rhamnogalacturonan II
Child terms with annotated genes: Cell wall organisation > pectin > rhamnogalacturonan II > biosynthesis > 1,3-alpha-D-xylosyltransferase (2); Cell wall organisation > pectin > rhamnogalacturonan II > biosynthesis > 2-keto-3-deoxymanno-octulosonic acid (KDO) biosynthesis (7)

Cell wall organisation > pectin > rhamnogalacturonan II > biosynthesis > 1,3-alpha-D-xylosyltransferase (2):
TRIDC1BG041490 TRIDC1AG036450

Cell wall organisation > pectin > rhamnogalacturonan II > biosynthesis > 2-keto-3-deoxymanno-octulosonic acid (KDO) biosynthesis (7):
- TRIDC2AG000690
- LOC119353213 (2-dehydro-3-deoxyphosphooctonate aldolase-like)
- TRIDC1BG066660
- TRIDC6BG023510
- TRIDC1AG057860
- TRIDC6AG017720
- LOC119362339 (2-dehydro-3-deoxyphosphooctonate aldolase)
